Pathway: Phenylalanine metabolism - Leminorella grimontii
KEGG pathway lgb00360
Organism: Leminorella grimontii (Prokaryotes > Bacteria > Enterobacteria > Leminorella)
The steps and any description are KEGG's general ones. This genome's genes are matched to them by orthology.
Only part of this genome's gene assignments is listed here.
Class: Metabolism > Amino acid metabolism

Reactions
2-Phenylacetamide => Phenylacetic acid. 2-Phenylacetamide + H2O <=> Phenylacetic acid + Ammonia (R02540, EC 3.5.1.4). Catalysed by amidase: V8L73_13375.
